One subsystem of EMBL GEMs Alicyclobacillus contaminans DSM 17975, a genome-scale metabolic model of Alicyclobacillus contaminans DSM 17975: 3 reactions and 2 genes.
The model file names no subsystems; reactions are grouped by the subsystem or pathway that their identifiers have in BiGG, VMH, KEGG or MetaCyc, so a group may be only a fragment of its pathway.

1. 5 carboxymethyl 2 hydroxymuconate delta isomerase, EC 5.3.3.10
   5-Carboxymethyl-2-hydroxymuconate → 5-Carboxy-2-oxohept-3-enedioate  (cytosol)

2. 2-hydroxyhepta-2,4-diene-1,7-dioate isomerase
   2-Hydroxyhepta-2-4-dienedioate ⇌ 2-Oxohept-3-ene-1,7-dioate  (cytosol)
   Genes: WP_051321709.1

3. 2-oxo-hept-3-ene-1,7-dioate hydratase, EC 4.2.1.-
   H2O + 2-Oxohept-3-ene-1,7-dioate → 2,4-Dihydroxyhept-2-enedioate  (cytosol)
   Genes: WP_026975816.1

Genes: WP_051321709.1, WP_026975816.1

Subsystem: Tyrosine metabolism